MapMan bin: Amino acid metabolism > biosynthesis > glutamate family > glutamate-derived amino acids > arginine > carbamoyl phosphate synthetase heterodimer > large subunit
Species: Triticum dicoccoides
Database: MapMan bin assignment (PLAZA 5.0)
Identifier: 4.1.1.1.2.1.1
Parent bin: Amino acid metabolism > biosynthesis > glutamate family > glutamate-derived amino acids > arginine > carbamoyl phosphate synthetase heterodimer

Genes assigned to this bin (2):
- LOC119276119 (carbamoyl-phosphate synthase large chain, chloroplastic)
- LOC119268225 (carbamoyl-phosphate synthase large chain, chloroplastic-like)
